Pathway: Benzoate degradation - Pseudomonas eucalypticola
KEGG pathway pez00362
Organism: Pseudomonas eucalypticola (Prokaryotes > Bacteria > other Gammaproteobacteria > Pseudomonas)
Projected from a reference pathway through KEGG orthologs, so not all of it need apply to this organism.
Class: Metabolism > Xenobiotics biodegradation and metabolism

Catechol ortho-cleavage, catechol => 3-oxoadipate (module M00568, complete in this genome):
(1) Catechol => cis,cis-Muconate. Catechol + Oxygen <=> cis,cis-Muconate (R00817, EC 1.13.11.1). Catalysed by catechol 1,2-dioxygenase: catA (HWQ56_24485).
(2) cis,cis-Muconate <=> (S)-5-Oxo-2,5-dihydrofuran-2-acetate (R06989, EC 5.5.1.1). Catalysed by muconate cycloisomerase: HWQ56_24475.
(3) (S)-5-Oxo-2,5-dihydrofuran-2-acetate <=> 2-Oxo-2,3-dihydrofuran-5-acetate (R06990, EC 5.3.3.4). Catalysed by muconolactone D-isomerase: catC (HWQ56_24480).
(4) 2-Oxo-2,3-dihydrofuran-5-acetate => 3-Oxoadipate. 2-Oxo-2,3-dihydrofuran-5-acetate + H2O <=> 3-Oxoadipate (R02991, EC 3.1.1.24). Catalysed by 3-oxoadipate enol-lactonase: HWQ56_06455, pcaD (HWQ56_23580).

Further reactions:
* Cyclohexane-1-carboxylate => trans-4-Hydroxycyclohexanecarboxylate. Cyclohexane-1-carboxylate + 2 Reduced ferredoxin + Oxygen + 2 H+ <=> trans-4-Hydroxycyclohexanecarboxylate + 2 Oxidized ferredoxin + H2O (R13327, EC 1.14.15.40). Catalysed by 3-phenylpropionate/trans-cinnamate dioxygenase ferredoxin reductase component: HWQ56_19030; ferredoxin, 2Fe-2S: fdx (HWQ56_05645).
* 2-Hydroxymuconate <=> gamma-Oxalocrotonate (R03966, EC 5.3.2.6). Catalysed by 4-oxalocrotonate tautomerase: HWQ56_04435.
* Benzene-1,2,4-triol => 3-Hydroxy-cis,cis-muconate. Benzene-1,2,4-triol + Oxygen <=> 3-Hydroxy-cis,cis-muconate (R04061, EC 1.13.11.37). Catalysed by hydroxyquinol 1,2-dioxygenase: HWQ56_18940, HWQ56_18960.
* 2-Maleylacetate => 3-Oxoadipate. 3-Oxoadipate + NAD+ <=> 2-Maleylacetate + NADH + H+ (R02988, EC 1.3.1.32). Catalysed by maleylacetate reductase: HWQ56_18970.
* 3-Oxoadipate => 3-Oxoadipyl-CoA. Succinyl-CoA + 3-Oxoadipate <=> Succinate + 3-Oxoadipyl-CoA (R02990, EC 2.8.3.6). Catalysed by 3-oxoadipate CoA-transferase, alpha subunit: HWQ56_16245; 3-oxoadipate CoA-transferase, beta subunit: HWQ56_16250.
* 3-Oxoadipyl-CoA => Succinyl-CoA + Acetyl-CoA. Succinyl-CoA + Acetyl-CoA <=> CoA + 3-Oxoadipyl-CoA (R00829, EC 2.3.1.16, 2.3.1.174). Catalysed by acetyl-CoA acyltransferase: fadA (HWQ56_10010), HWQ56_21510; 3-oxoadipyl-CoA thiolase: pcaF (HWQ56_23595).
* 2-Maleylacetate => 3-Oxoadipate. 3-Oxoadipate + NADP+ <=> 2-Maleylacetate + NADPH + H+ (R02989, EC 1.3.1.32). Catalysed by maleylacetate reductase: HWQ56_18970.
* 3,4-Dihydroxybenzoate => 3-Carboxy-cis,cis-muconate. 3,4-Dihydroxybenzoate + Oxygen <=> 3-Carboxy-cis,cis-muconate (R01631, EC 1.13.11.3). Catalysed by protocatechuate 3,4-dioxygenase, alpha subunit: pcaG (HWQ56_25160); protocatechuate 3,4-dioxygenase, beta subunit: pcaH (HWQ56_25165).
* 3-Carboxy-cis,cis-muconate => 2-Carboxy-2,5-dihydro-5-oxofuran-2-acetate. 2-Carboxy-2,5-dihydro-5-oxofuran-2-acetate <=> 3-Carboxy-cis,cis-muconate (R03307, EC 5.5.1.2). Catalysed by 3-carboxy-cis,cis-muconate cycloisomerase: HWQ56_23585.
* 2-Carboxy-2,5-dihydro-5-oxofuran-2-acetate <=> 2-Oxo-2,3-dihydrofuran-5-acetate. 2-Carboxy-2,5-dihydro-5-oxofuran-2-acetate <=> 2-Oxo-2,3-dihydrofuran-5-acetate + CO2 (R03470, EC 4.1.1.44). Catalysed by 4-carboxymuconolactone decarboxylase: HWQ56_11245, HWQ56_11255, pcaC (HWQ56_23575), HWQ56_24360.
* Parapyruvate => Pyruvate. Parapyruvate <=> 2 Pyruvate (R00008, EC 4.1.3.17). Catalysed by 4-hydroxy-4-methyl-2-oxoglutarate aldolase: HWQ56_20095.
* 4-Hydroxybenzoate <=> 3,4-Dihydroxybenzoate. 4-Hydroxybenzoate + Oxygen + NADPH + H+ <=> 3,4-Dihydroxybenzoate + NADP+ + H2O (R01298, EC 1.14.13.2). Catalysed by p-hydroxybenzoate 3-monooxygenase: pobA (HWQ56_23535).
* 4-Hydroxybenzoyl-CoA => 4-Hydroxybenzoate. 4-Hydroxybenzoyl-CoA + H2O <=> 4-Hydroxybenzoate + CoA (R01301, EC 3.1.2.23). Catalysed by 4-hydroxybenzoyl-CoA thioesterase: ybgC (HWQ56_21775).
* 3-Hydroxypimeloyl-CoA => 3-Oxopimeloyl-CoA. 3-Hydroxypimeloyl-CoA + NAD+ <=> 3-Oxopimeloyl-CoA + NADH + H+ (R05305, EC 1.1.1.35). Catalysed by 3-hydroxyacyl-CoA dehydrogenase / enoyl-CoA hydratase / 3-hydroxybutyryl-CoA epimerase / enoyl-CoA isomerase: fadB (HWQ56_10005).
* 3-Oxopimeloyl-CoA => Glutaryl-CoA. 3-Oxopimeloyl-CoA + CoA <=> Glutaryl-CoA + Acetyl-CoA (R05586, EC 2.3.1.16). Catalysed by acetyl-CoA acyltransferase: fadA, HWQ56_21510.
* Glutaryl-CoA => Crotonoyl-CoA. Glutaryl-CoA + Electron-transferring flavoprotein <=> Crotonoyl-CoA + Reduced electron-transferring flavoprotein + CO2 (R02488, EC 1.3.8.6). Catalysed by glutaryl-CoA dehydrogenase: HWQ56_00580.
* Crotonoyl-CoA => (S)-3-Hydroxybutanoyl-CoA. (S)-3-Hydroxybutanoyl-CoA <=> Crotonoyl-CoA + H2O (R03026, EC 4.2.1.17). Catalysed by enoyl-CoA hydratase: HWQ56_15140, HWQ56_16635; 3-hydroxyacyl-CoA dehydrogenase / enoyl-CoA hydratase / 3-hydroxybutyryl-CoA epimerase / enoyl-CoA isomerase: fadB.
* (S)-3-Hydroxybutanoyl-CoA => Acetoacetyl-CoA. (S)-3-Hydroxybutanoyl-CoA + NADP+ <=> Acetoacetyl-CoA + NADPH + H+ (R01976, EC 1.1.1.157). Catalysed by 3-hydroxybutyryl-CoA dehydrogenase: paaC (HWQ56_15150).
* Acetoacetyl-CoA => Acetyl-CoA. 2 Acetyl-CoA <=> CoA + Acetoacetyl-CoA (R00238, EC 2.3.1.16, 2.3.1.9). Catalysed by acetyl-CoA C-acetyltransferase: HWQ56_03360, HWQ56_15415, HWQ56_16645; acetyl-CoA acyltransferase: fadA, HWQ56_21510.
* 2-Pyrone-4,6-dicarboxylate => (1E)-4-Oxobut-1-ene-1,2,4-tricarboxylate. 2-Pyrone-4,6-dicarboxylate + H2O <=> (1E)-4-Oxobut-1-ene-1,2,4-tricarboxylate (R04277, EC 3.1.1.57). Catalysed by 2-pyrone-4,6-dicarboxylate lactonase: HWQ56_16715.
* (1E)-4-Oxobut-1-ene-1,2,4-tricarboxylate => 4-Carboxy-4-hydroxy-2-oxoadipate. 4-Carboxy-4-hydroxy-2-oxoadipate <=> (1E)-4-Oxobut-1-ene-1,2,4-tricarboxylate + H2O (R04478, EC 4.2.1.83). Catalysed by 4-oxalmesaconate hydratase: HWQ56_18635; 4-oxalomesaconate hydratase: galB (HWQ56_20100).
* 4-Carboxy-4-hydroxy-2-oxoadipate <=> Oxaloacetate + Pyruvate (R00350, EC 4.1.3.17). Catalysed by 4-hydroxy-4-methyl-2-oxoglutarate aldolase: HWQ56_20095.
* (1E)-4-Oxobut-1-ene-1,2,4-tricarboxylate <=> (1E,3E)-4-Hydroxybuta-1,3-diene-1,2,4-tricarboxylate (R07839, EC 5.3.2.8). Catalysed by 4-oxalomesaconate tautomerase: HWQ56_20090.
* Benzoate => (1R,6S)-1,6-Dihydroxycyclohexa-2,4-diene-1-carboxylate. Benzoate + NADH + H+ + Oxygen <=> (1R,6S)-1,6-Dihydroxycyclohexa-2,4-diene-1-carboxylate + NAD+ (R05621, EC 1.14.12.10). Catalysed by benzoate/toluate 1,2-dioxygenase subunit alpha: benA (HWQ56_13950); benzoate/toluate 1,2-dioxygenase subunit beta: benB (HWQ56_13955); benzoate/toluate 1,2-dioxygenase reductase component: HWQ56_13960.
* (1R,6S)-1,6-Dihydroxycyclohexa-2,4-diene-1-carboxylate => Catechol. (1R,6S)-1,6-Dihydroxycyclohexa-2,4-diene-1-carboxylate + NAD+ <=> Catechol + NADH + CO2 + H+ (R00813, EC 1.3.1.25). Catalysed by dihydroxycyclohexadiene carboxylate dehydrogenase: HWQ56_13965.
* Benzoate => (1R,6S)-1,6-Dihydroxycyclohexa-2,4-diene-1-carboxylate. Benzoate + NADPH + H+ + Oxygen <=> (1R,6S)-1,6-Dihydroxycyclohexa-2,4-diene-1-carboxylate + NADP+ (R05622, EC 1.14.12.10). Catalysed by benzoate/toluate 1,2-dioxygenase subunit alpha: benA; benzoate/toluate 1,2-dioxygenase subunit beta: benB; benzoate/toluate 1,2-dioxygenase reductase component: HWQ56_13960.

Compounds on the reference map, across all species:
Pyruvate; Acetyl-CoA; Oxaloacetate; Acetaldehyde; Catechol; Succinyl-CoA; Phenol; 4-Hydroxybenzoate; Benzoate; 2,3-Dihydroxybenzoate; 3,4-Dihydroxybenzoate; Acetoacetyl-CoA; Benzoyl-CoA; Glutaryl-CoA; Hydroquinone; 3-Hydroxybenzoate; 2-Hydroxy-2,4-pentadienoate; 2,5-Dihydroxybenzoate; 2-Hydroxymuconate semialdehyde; 3-Oxoadipate; Crotonoyl-CoA; Pimeloyl-CoA; (S)-3-Hydroxybutanoyl-CoA; 3-Carboxy-cis,cis-muconate; 2-Carboxy-2,5-dihydro-5-oxofuran-2-acetate; Benzene; Resorcinol; 2-Maleylacetate; 3-Oxoadipyl-CoA; Glutaconyl-1-CoA; cis,cis-Muconate; 2-Hydroxymuconate; 4-Methoxybenzoate; Benzene-1,2,4-triol; 4-Hydroxybenzoyl-CoA; gamma-Oxalocrotonate; 2-Oxo-2,3-dihydrofuran-5-acetate; 4-Hydroxy-2-oxopentanoate; 2-Pyrone-4,6-dicarboxylate; 3-Hydroxy-cis,cis-muconate; 4-Oxocyclohexanecarboxylate; cis-1,2-Dihydrobenzene-1,2-diol; 4-Carboxy-4-hydroxy-2-oxoadipate; (1E,3E)-4-Hydroxybuta-1,3-diene-1,2,4-tricarboxylate; trans-4-Hydroxycyclohexanecarboxylate; (1E)-4-Oxobut-1-ene-1,2,4-tricarboxylate; 3-Carboxy-2-hydroxymuconate semialdehyde; 4-Carboxy-2-hydroxymuconate semialdehyde; 3-Carboxy-2,5-dihydro-5-oxofuran-2-acetate; 2-Hydroxy-2-hydropyrone-4,6-dicarboxylate; Parapyruvate; 4-Methylene-2-oxoglutarate; (1R,6S)-1,6-Dihydroxycyclohexa-2,4-diene-1-carboxylate; Cyclohexa-1,5-diene-1-carbonyl-CoA; 2-Aminobenzenesulfonate; 3-Sulfocatechol; 3-Hydroxypimeloyl-CoA; 3-Oxopimeloyl-CoA; 6-Carboxyhex-2-enoyl-CoA; 6-Hydroxycyclohex-1-ene-1-carbonyl-CoA; Cyclohexa-2,5-diene-1-carbonyl-CoA; Cyclohexa-1,4-diene-1-carbonyl-CoA; Cyclohex-1-ene-1-carbonyl-CoA; 2-Hydroxycyclohexane-1-carbonyl-CoA; 2-Oxocyclohexane-1-carbonyl-CoA; 6-Oxocyclohex-1-ene-1-carbonyl-CoA; Cyclohexane-1-carboxylate; Cyclohexane-1-carbonyl-CoA; 5-Carboxy-2-pentenoyl-CoA; (S)-5-Oxo-2,5-dihydrofuran-2-acetate; 3,4-Didehydroadipyl-CoA; 3,4-Didehydroadipyl-CoA semialdehyde; 2,3-Epoxy-2,3-dihydrobenzoyl-CoA; 2,6-Dihydroxybenzoate; cis-4-Hydroxycyclohexane-1-carboxylate; 4-Oxocyclohex-2-ene-1-carboxylate; 4-Oxocyclohex-2,5-dienecarboxylate

Modules complete in this genome:
* Benzoate degradation, benzoate => catechol / methylbenzoate => methylcatechol (M00551)
* Catechol ortho-cleavage, catechol => 3-oxoadipate (M00568)

Related pathways:
* Glycolysis / Gluconeogenesis; Citrate cycle (TCA cycle); Tyrosine metabolism; Phenylalanine metabolism; Chlorocyclohexane and chlorobenzene degradation; Aminobenzoate degradation; Folate biosynthesis
